Folate Metabolism in Gloeobacter kilaueensis JS1
Subsystem of EMBL GEMs Gloeobacter kilaueensis JS1, a genome-scale metabolic model of Gloeobacter kilaueensis JS1. It holds 14 reactions and 14 genes.
The model file names no subsystems; reactions are grouped by the subsystem or pathway that their identifiers have in BiGG, VMH, KEGG or MetaCyc, so a group may be only a fragment of its pathway.

1. Dihydrofolate reductase (DHFOR2)
   7,8-Dihydrofolate + NADP+ <-> NADPH + Folate  (cytosol)
   Genes: WP_071824826.1

2. Formimidoyltransferase cyclodeaminase reversible (FTCD), EC 4.3.1.4
   2 H+ + 5forthf c -> 5,10-Methenyltetrahydrofolate + Ammonium  (cytosol)

3. Methenyltetrahydrofolate cyclohydrolase (MTHFC), EC 3.5.4.9
   H2O + 5,10-Methenyltetrahydrofolate <-> 10-Formyltetrahydrofolate + H+  (cytosol)
   Genes: WP_023172381.1 or WP_081705330.1

4. Formyltetrahydrofolate deformylase (FTHFD), EC 3.5.1.10
   10-Formyltetrahydrofolate + H2O -> Formate + H+ + 5,6,7,8-Tetrahydrofolate  (cytosol)
   Genes: WP_023173842.1

5. Formimidoyltransferase cyclodeaminase (GLUFORT), EC 4.3.1.4
   L-Glutamate + 5forthf c <-> H+ + 5,6,7,8-Tetrahydrofolate + N-Formimidoyl-L-glutamate  (cytosol)
   Genes: WP_023175819.1

6. Glycine Cleavage System (GLYCL), EC 2.1.2.10
   Glycine + NAD+ + 5,6,7,8-Tetrahydrofolate -> CO2 + 5,10-Methylenetetrahydrofolate + NADH + Ammonium  (cytosol)
   Genes: WP_023171279.1 and WP_023171805.1 and WP_023174233.1 and WP_041243669.1

7. Methylenetetrahydrofolate dehydrogenase (NADP) (MTHFD), EC 1.5.1.5
   5,10-Methylenetetrahydrofolate + NADP+ <-> 5,10-Methenyltetrahydrofolate + NADPH  (cytosol)
   Genes: WP_023172381.1

8. Tetrahydrofolate aminomethyltransferase (THFAT), EC 2.1.2.10
   H2O + 5,10-Methenyltetrahydrofolate -> 5-Formyltetrahydrofolate + H+  (cytosol)

9. Aminomethyltransferase (FOMETRi), EC 2.1.2.10
   5-Formyltetrahydrofolate + H+ -> H2O + 5,10-Methenyltetrahydrofolate  (cytosol)
   Genes: WP_041243669.1

10. 5-Formyltetrahydrofolate (GLUFT), EC 2.1.2.5
   5-Formyltetrahydrofolate + L-Glutamate + H+ -> 5,6,7,8-Tetrahydrofolate + N-Formyl-L-glutamate  (cytosol)
   Genes: WP_023175819.1

11. 5 10 methylenetetrahydrofolatereductase  NADPH (MTHFR3), EC 1.5.1.20
   2 H+ + 5,10-Methylenetetrahydrofolate + NADPH -> 5-Methyltetrahydrofolate + NADP+  (cytosol)
   Genes: WP_023172037.1

12. Glycolaldehyde dehydrogenase (GCALDD), EC 1.2.1.21
   Glycolaldehyde + H2O + NAD+ -> Glycolate + 2 H+ + NADH  (cytosol)
   Genes: WP_023171268.1 or WP_023172286.1

13. 2-amino-4-hydroxy-6-hydroxymethyldihydropteridine diphosphokinase (HPPK)
   ATP + 2 Amino 4 hydroxy 6 hydroxymethyl 7 8 dihydropteridine -> AMP + H+ + 2 Amino 4 hydroxy 6 hydroxymethyl 7 8 dihydropteridine diphosphate  (cytosol)
   Genes: WP_023175403.1

14. Dihydropteroate synthase (FOLD3), EC 2.5.1.15
   4-Aminobenzoate + 2 Amino 4 hydroxy 6 hydroxymethyl 7 8 dihydropteridine diphosphate -> Dihydropteroate + Diphosphate  (cytosol)
   Genes: WP_023174692.1 or WP_023175403.1